A KEGG organism pathway
Organism: Brucella pinnipedialis B2/94 (Prokaryotes > Bacteria > Alphaproteobacteria > Brucella)
Projected from a reference pathway through KEGG orthologs, so not all of it need apply to this organism.

Reaction sequence 1:
Step 1: Pyruvate + Thiamin diphosphate => 2-(alpha-Hydroxyethyl)thiamine diphosphate. Pyruvate + Thiamin diphosphate <=> 2-(alpha-Hydroxyethyl)thiamine diphosphate + CO2 (R00014, EC 1.2.4.1). Catalysed by pyruvate dehydrogenase E1 component subunit alpha: pdhA (BPI_I1176); pyruvate dehydrogenase E1 component subunit beta: pdhB (BPI_I1175).
Step 2: 2-(alpha-Hydroxyethyl)thiamine diphosphate + Enzyme N6-(lipoyl)lysine <=> [Dihydrolipoyllysine-residue acetyltransferase] S-acetyldihydrolipoyllysine + Thiamin diphosphate (R03270, EC 1.2.4.1). Catalysed by pyruvate dehydrogenase E1 component subunit alpha: pdhA; pyruvate dehydrogenase E1 component subunit beta: pdhB.
Step 3: [Dihydrolipoyllysine-residue acetyltransferase] S-acetyldihydrolipoyllysine => Acetyl-CoA + Enzyme N6-(dihydrolipoyl)lysine. Acetyl-CoA + Enzyme N6-(dihydrolipoyl)lysine <=> CoA + [Dihydrolipoyllysine-residue acetyltransferase] S-acetyldihydrolipoyllysine (R02569, EC 2.3.1.12). Catalysed by pyruvate dehydrogenase E2 component (dihydrolipoyllysine-residue acetyltransferase): BPI_I1174, BPI_II33.
  Alternative to steps 1-3: Pyruvate => Acetyl-CoA. Pyruvate + CoA + NAD+ <=> Acetyl-CoA + CO2 + NADH + H+ (R00209, EC 1.2.1.104). Catalysed by pyruvate dehydrogenase E1 component subunit alpha: pdhA; pyruvate dehydrogenase E1 component subunit beta: pdhB; dihydrolipoyl dehydrogenase: lpdA-1 (BPI_I1173), lpdA-2 (BPI_I1977), lpdA-3 (BPI_II508); pyruvate dehydrogenase E2 component (dihydrolipoyllysine-residue acetyltransferase): BPI_I1174, BPI_II33.
Step 4: Enzyme N6-(dihydrolipoyl)lysine <=> Enzyme N6-(lipoyl)lysine. Enzyme N6-(dihydrolipoyl)lysine + NAD+ <=> Enzyme N6-(lipoyl)lysine + NADH + H+ (R07618, EC 1.8.1.4). Catalysed by dihydrolipoyl dehydrogenase: lpdA-1, lpdA-2, lpdA-3.

Reaction sequence 2:
Step 1: Octanoyl-[acp] => [Lipoyl-carrier protein E2]-N6-octanoyl-L-lysine. Octanoyl-[acp] + Lipoyl-carrier protein E2 <=> [Lipoyl-carrier protein E2]-N6-octanoyl-L-lysine + Acyl-carrier protein (R12427, EC 2.3.1.181). Catalysed by lipoyl(octanoyl) transferase: lipB (BPI_II643).
Step 2: [Lipoyl-carrier protein E2]-N6-octanoyl-L-lysine => Enzyme N6-(dihydrolipoyl)lysine. [Lipoyl-carrier protein E2]-N6-octanoyl-L-lysine + [Fe-S] cluster scaffold protein carrying a [4Fe-4S]2+ cluster + 2 S-Adenosyl-L-methionine + 2 Reduced [2Fe-2S] ferredoxin + 8 H+ <=> Enzyme N6-(dihydrolipoyl)lysine + [Fe-S] cluster scaffold protein + 2 Hydrogen sulfide + 4 Fe2+ + 2 L-Methionine + 2 5'-Deoxyadenosine + 2 Oxidized [2Fe-2S] ferredoxin (R12423, EC 2.8.1.8). Catalysed by lipoyl synthase: lipA (BPI_I1171).
Step 3: From the substrate of step 1: Octanoyl-[acp] => [Glycine cleavage system H]-N6-octanoyl-L-lysine. Octanoyl-[acp] + Glycine cleavage system H <=> [Glycine cleavage system H]-N6-octanoyl-L-lysine + Acyl-carrier protein (R12428, EC 2.3.1.181). Catalysed by lipoyl(octanoyl) transferase: lipB.
Step 4: [Glycine cleavage system H]-N6-octanoyl-L-lysine => Dihydrolipoylprotein. [Glycine cleavage system H]-N6-octanoyl-L-lysine + [Fe-S] cluster scaffold protein carrying a [4Fe-4S]2+ cluster + 2 S-Adenosyl-L-methionine + 2 Reduced [2Fe-2S] ferredoxin + 8 H+ <=> Dihydrolipoylprotein + [Fe-S] cluster scaffold protein + 2 Hydrogen sulfide + 4 Fe2+ + 2 L-Methionine + 2 5'-Deoxyadenosine + 2 Oxidized [2Fe-2S] ferredoxin (R12424, EC 2.8.1.8). Catalysed by lipoyl synthase: lipA.

Reaction sequence 3:
Step 1: Glycine + Lipoylprotein <=> [Protein]-S8-aminomethyldihydrolipoyllysine + CO2 (R03425, EC 1.4.4.2). Catalysed by glycine cleavage system P protein (glycine dehydrogenase): gcvP (BPI_II778).
Step 2: [Protein]-S8-aminomethyldihydrolipoyllysine + Tetrahydrofolate <=> Dihydrolipoylprotein + 5,10-Methylenetetrahydrofolate + Ammonia (R04125, EC 2.1.2.10). Catalysed by glycine cleavage system T protein (aminomethyltransferase): gcvT (BPI_II780).
Step 3: Dihydrolipoylprotein <=> Lipoylprotein. Dihydrolipoylprotein + NAD+ <=> Lipoylprotein + NADH + H+ (R03815, EC 1.8.1.4). Catalysed by dihydrolipoyl dehydrogenase: lpdA-1, lpdA-2, lpdA-3.
Step 4: From the substrate of step 2: Glycine + Tetrahydrofolate => Ammonia + 5,10-Methylenetetrahydrofolate. Glycine + Tetrahydrofolate + NAD+ <=> 5,10-Methylenetetrahydrofolate + Ammonia + CO2 + NADH + H+ (R01221, EC 1.4.1.27). Catalysed by glycine cleavage system P protein (glycine dehydrogenase): gcvP; dihydrolipoyl dehydrogenase: lpdA-1, lpdA-2, lpdA-3; glycine cleavage system T protein (aminomethyltransferase): gcvT; glycine cleavage system H protein: gcvH (BPI_II779).

Further reactions:
  Links Enzyme N6-(dihydrolipoyl)lysine + 2-Methylpropanoyl-CoA and [Dihydrolipoyllysine-residue (2-methylpropanoyl)transferase] S-(2-methylpropanoyl)dihydrolipoyllysine. 2-Methylpropanoyl-CoA + Enzyme N6-(dihydrolipoyl)lysine <=> CoA + [Dihydrolipoyllysine-residue (2-methylpropanoyl)transferase] S-(2-methylpropanoyl)dihydrolipoyllysine (R02662, EC 2.3.1.168). Catalysed by 2-oxoisovalerate dehydrogenase E2 component (dihydrolipoyl transacylase): BPI_II507.
  Links Enzyme N6-(dihydrolipoyl)lysine + (S)-2-Methylbutanoyl-CoA and [Dihydrolipoyllysine-residue (2-methylpropanoyl)transferase] S-(2-methylbutanoyl)dihydrolipoyllysine. (S)-2-Methylbutanoyl-CoA + Enzyme N6-(dihydrolipoyl)lysine <=> CoA + [Dihydrolipoyllysine-residue (2-methylpropanoyl)transferase] S-(2-methylbutanoyl)dihydrolipoyllysine (R03174, EC 2.3.1.168). Catalysed by 2-oxoisovalerate dehydrogenase E2 component (dihydrolipoyl transacylase): BPI_II507.
  Links Enzyme N6-(dihydrolipoyl)lysine + 3-Methylbutanoyl-CoA and [Dihydrolipoyllysine-residue (2-methylpropanoyl)transferase] S-(3-methylbutanoyl)dihydrolipoyllysine. 3-Methylbutanoyl-CoA + Enzyme N6-(dihydrolipoyl)lysine <=> CoA + [Dihydrolipoyllysine-residue (2-methylpropanoyl)transferase] S-(3-methylbutanoyl)dihydrolipoyllysine (R04097, EC 2.3.1.168). Catalysed by 2-oxoisovalerate dehydrogenase E2 component (dihydrolipoyl transacylase): BPI_II507.
  2-Oxoglutarate + Thiamin diphosphate => 3-Carboxy-1-hydroxypropyl-ThPP. 2-Oxoglutarate + Thiamin diphosphate <=> 3-Carboxy-1-hydroxypropyl-ThPP + CO2 (R00621, EC 1.2.4.2). Catalysed by 2-oxoglutarate dehydrogenase E1 component: sucA (BPI_I1982).
  3-Carboxy-1-hydroxypropyl-ThPP + Enzyme N6-(lipoyl)lysine <=> [Dihydrolipoyllysine-residue succinyltransferase] S-succinyldihydrolipoyllysine + Thiamin diphosphate (R03316, EC 1.2.4.2). Catalysed by 2-oxoglutarate dehydrogenase E1 component: sucA.
  Links Thiamin diphosphate + 3-Methyl-2-oxobutanoic acid and 2-Methyl-1-hydroxypropyl-ThPP. 3-Methyl-2-oxobutanoic acid + Thiamin diphosphate <=> 2-Methyl-1-hydroxypropyl-ThPP + CO2 (R07599, EC 1.2.4.4). Catalysed by 2-oxoisovalerate dehydrogenase E1 component subunit alpha: BPI_II505; 2-oxoisovalerate dehydrogenase E1 component subunit beta: BPI_II506.
  Links 2-Methyl-1-hydroxypropyl-ThPP + Enzyme N6-(lipoyl)lysine and Thiamin diphosphate + [Dihydrolipoyllysine-residue (2-methylpropanoyl)transferase] S-(2-methylpropanoyl)dihydrolipoyllysine. 2-Methyl-1-hydroxypropyl-ThPP + Enzyme N6-(lipoyl)lysine <=> [Dihydrolipoyllysine-residue (2-methylpropanoyl)transferase] S-(2-methylpropanoyl)dihydrolipoyllysine + Thiamin diphosphate (R07600, EC 1.2.4.4). Catalysed by 2-oxoisovalerate dehydrogenase E1 component subunit alpha: BPI_II505; 2-oxoisovalerate dehydrogenase E1 component subunit beta: BPI_II506.
  Links Thiamin diphosphate + 4-Methyl-2-oxopentanoate and 3-Methyl-1-hydroxybutyl-ThPP. 4-Methyl-2-oxopentanoate + Thiamin diphosphate <=> 3-Methyl-1-hydroxybutyl-ThPP + CO2 (R07601, EC 1.2.4.4). Catalysed by 2-oxoisovalerate dehydrogenase E1 component subunit alpha: BPI_II505; 2-oxoisovalerate dehydrogenase E1 component subunit beta: BPI_II506.
  Links 3-Methyl-1-hydroxybutyl-ThPP + Enzyme N6-(lipoyl)lysine and Thiamin diphosphate + [Dihydrolipoyllysine-residue (2-methylpropanoyl)transferase] S-(3-methylbutanoyl)dihydrolipoyllysine. 3-Methyl-1-hydroxybutyl-ThPP + Enzyme N6-(lipoyl)lysine <=> [Dihydrolipoyllysine-residue (2-methylpropanoyl)transferase] S-(3-methylbutanoyl)dihydrolipoyllysine + Thiamin diphosphate (R07602, EC 1.2.4.4). Catalysed by 2-oxoisovalerate dehydrogenase E1 component subunit alpha: BPI_II505; 2-oxoisovalerate dehydrogenase E1 component subunit beta: BPI_II506.
  Links Thiamin diphosphate + (S)-3-Methyl-2-oxopentanoic acid and 2-Methyl-1-hydroxybutyl-ThPP. (S)-3-Methyl-2-oxopentanoic acid + Thiamin diphosphate <=> 2-Methyl-1-hydroxybutyl-ThPP + CO2 (R07603, EC 1.2.4.4). Catalysed by 2-oxoisovalerate dehydrogenase E1 component subunit alpha: BPI_II505; 2-oxoisovalerate dehydrogenase E1 component subunit beta: BPI_II506.
  Links 2-Methyl-1-hydroxybutyl-ThPP + Enzyme N6-(lipoyl)lysine and Thiamin diphosphate + [Dihydrolipoyllysine-residue (2-methylpropanoyl)transferase] S-(2-methylbutanoyl)dihydrolipoyllysine. 2-Methyl-1-hydroxybutyl-ThPP + Enzyme N6-(lipoyl)lysine <=> [Dihydrolipoyllysine-residue (2-methylpropanoyl)transferase] S-(2-methylbutanoyl)dihydrolipoyllysine + Thiamin diphosphate (R07604, EC 1.2.4.4). Catalysed by 2-oxoisovalerate dehydrogenase E1 component subunit alpha: BPI_II505; 2-oxoisovalerate dehydrogenase E1 component subunit beta: BPI_II506.
  [Dihydrolipoyllysine-residue succinyltransferase] S-glutaryldihydrolipoyllysine => Enzyme N6-(dihydrolipoyl)lysine + Glutaryl-CoA. Glutaryl-CoA + Enzyme N6-(dihydrolipoyl)lysine <=> CoA + [Dihydrolipoyllysine-residue succinyltransferase] S-glutaryldihydrolipoyllysine (R02571, EC 2.3.1.61). Catalysed by 2-oxoglutarate dehydrogenase E2 component (dihydrolipoamide succinyltransferase): sucB (BPI_I1981).
  [Dihydrolipoyllysine-residue succinyltransferase] S-succinyldihydrolipoyllysine => Succinyl-CoA + Enzyme N6-(dihydrolipoyl)lysine. Succinyl-CoA + Enzyme N6-(dihydrolipoyl)lysine <=> CoA + [Dihydrolipoyllysine-residue succinyltransferase] S-succinyldihydrolipoyllysine (R02570, EC 2.3.1.61). Catalysed by 2-oxoglutarate dehydrogenase E2 component (dihydrolipoamide succinyltransferase): sucB.

The pathway described above: Lipoic acid metabolism - Brucella pinnipedialis B2/94
KEGG pathway bpp00785
Class: Metabolism > Metabolism of cofactors and vitamins

Modules complete in this genome:
  Glycine cleavage system (M00621)
  Pyruvate oxidation, pyruvate => acetyl-CoA (M00307)
  Lipoic acid biosynthesis, plants and bacteria, octanoyl-ACP => dihydrolipoyl-E2/H (M00881)
